MapMan bin: Cell wall organisation > sporopollenin > biosynthesis > fatty acyl-CoA reductase (MS2)
Species: Aegilops tauschii
Database: MapMan bin assignment (PLAZA 5.0)
Identifier: 21.8.1.4
Parent bin: Cell wall organisation > sporopollenin > biosynthesis

Genes assigned to this bin (1):
- AET4Gv20688600
